# RNA biosynthesis > transcriptional regulation > transcription factor (HRT)

Organism: Phyllostachys edulis
Source: MapMan bin assignment (PLAZA 5.0)

Genes assigned to this bin (1):
- PH02Gene25048

Identifier: 15.5.40
Parent bin: RNA biosynthesis > transcriptional regulation
